Protoheme biosynthesis in Legionella waltersii

Class: Porphyrin-containing compound metabolism. Proteins placed by automatic annotation (unreviewed entries).

Sub-pathway: protoheme from protoporphyrin-IX
Step 1 of 1: protoporphyrin ferrochelatase (EC 4.98.1.1); coproporphyrin ferrochelatase (EC 4.99.1.9). Genes: hemH (Lwal_2471, A0A0W1A2F7)
  heme b + 2 H(+) = protoporphyrin IX + Fe(2+) [RHEA:22584]
  Fe-coproporphyrin III + 2 H(+) = coproporphyrin III + Fe(2+) [RHEA:49572]

Not placed at a step:
Other members. Genes: hemY (Lwal_1412, A0A0W1ADC1)
